Organism: Cardamine hirsuta
Source: MapMan bin assignment (PLAZA 5.0)

Genes assigned to this bin (1):
- CARHR291550

MapMan bin: Coenzyme metabolism > prenylquinone biosynthesis > plastoquinone biosynthesis > MSBQ-methyltransferase (APG1)
Identifier: 7.8.4.2
Parent bin: Coenzyme metabolism > prenylquinone biosynthesis > plastoquinone biosynthesis
